Organism: Zea mays
Source: MapMan bin assignment (PLAZA 5.0)

Genes assigned to this bin (1):
- LOC100283573 (uncharacterized LOC100283573)

MapMan bin: Protein biosynthesis > translation initiation > Pre-Initiation Complex (PIC) module > eIF2 Met-tRNA binding factor activity > eIF2-GDP recycling complex (eIF2B) > component eIF2B-alpha
Identifier: 17.4.1.2.3.1
Parent bin: Protein biosynthesis > translation initiation > Pre-Initiation Complex (PIC) module > eIF2 Met-tRNA binding factor activity > eIF2-GDP recycling complex (eIF2B)
